One subsystem of Path2Models BMID000000140464, a genome-scale metabolic model of Plasmodium knowlesi (strain H): 4 reactions and 2 genes.
The model assigns no subsystems; reactions are grouped by the KEGG pathway of their KEGG reaction, so a group may be only a fragment of its pathway. Arrows are two-way because the pipeline did not curate directions.

1. 1-Alkyl-2-acyl-sn-glycero-3-phosphate phosphohydrolase, EC 3.1.3.4
   H2O + 2-Acyl-1-alkyl-sn-glycero-3-phosphate <=> 2 H(+) + phosphate + 1-alkyl-2-acyl-sn-glycerol  (intracellular)
   Genes: PKNH_0839900 [PKH_083700]

2. CDPethanolamine:1-alkyl-2-acylglycerol ethanolaminephosphotransferase, EC 2.7.8.1
   CDP-ethanolamine(1-) + 1-alkyl-2-acyl-sn-glycerol <=> CMP + 1-alkyl-2-acyl-sn-glycero-3-phosphoethanolamine  (intracellular)
   Genes: PKNH_1121500 [PKH_112100]

3. R07384, EC 2.7.8.1
   H(+) + 1-(alk-1-enyl)-2-acyl-sn-glycero-3-phosphoethanolamine + CMP <=> 1-O-(alk-1-enyl)-2-O-acylglycerol + CDP-ethanolamine(1-)  (intracellular)
   Genes: PKNH_1121500 [PKH_112100]

4. Plasmenylethanolamine ethanolamine phosphohydrolase, EC 3.1.4.3
   H(+) + phosphoethanolamine + 1-O-(alk-1-enyl)-2-O-acylglycerol <=> 1-(alk-1-enyl)-2-acyl-sn-glycero-3-phosphoethanolamine + H2O  (intracellular)
   Genes: PKNH_1121500 [PKH_112100]

Subsystem: Ether lipid metabolism